Glycolate biosynthesis in Pikeienuella piscinae

Class: Organic acid metabolism. Proteins placed by automatic annotation (unreviewed entries).

Sub-pathway: glycolate from 2-phosphoglycolate
Step 1 of 1: phosphoglycolate phosphatase (EC 3.1.3.18). Genes: gph (G5B40_13340, A0A7L5BVH3)
  2-phosphoglycolate + H2O = glycolate + phosphate [RHEA:14369]
